UDP-N-acetyl-alpha-D-glucosamine biosynthesis in Natrinema versiforme JCM 10478

Class: Nucleotide-sugar biosynthesis. Proteins placed by automatic annotation (unreviewed entries).

Sub-pathway: UDP-N-acetyl-alpha-D-glucosamine from N-acetyl-alpha-D-glucosamine 1-phosphate
Step 1 of 1: UDP-N-acetylglucosamine diphosphorylase (EC 2.7.7.23); glucosamine-1-phosphate N-acetyltransferase (EC 2.3.1.157). Genes: C489_02546 (L9Y8N6)
  N-acetyl-alpha-D-glucosamine 1-phosphate + UTP + H(+) = UDP-N-acetyl-alpha-D-glucosamine + diphosphate [RHEA:13509]
  alpha-D-glucosamine 1-phosphate + acetyl-CoA = N-acetyl-alpha-D-glucosamine 1-phosphate + CoA + H(+) [RHEA:13725]
